Biotin biosynthesis in Candidatus Saccharibacteria bacterium RAAC3 TM7 1

Genome GCA_000503915.1 (Other_Bacteria); 1 of 8 orthologous groups present.

- UbiE, Ubiquinone/menaquinone biosynthesis C-methylase UbiE/MenG (COG2226): RAAC3_TM7C00001G0291 (AHB42153.1, 215 aa), RAAC3_TM7C00001G0302 (AHB42164.1, 259 aa)
Not found in this genome: CypX (COG2124), BioW (COG1424), BioF (COG0156), BioA (COG0161), BioD (COG0132), BioB (COG0502), BirA2 (COG0340)
